Organism: Aquilegia oxysepala
Source: MapMan bin assignment (PLAZA 5.0)

Genes assigned to this bin (12):
Aqoxy1G03202 Aqoxy214s005 Aqoxy2G00976 Aqoxy2G03544 Aqoxy2G03599 Aqoxy3G00065 Aqoxy3G00067 Aqoxy3G02711 Aqoxy4G00308 Aqoxy4G00313 Aqoxy4G00895 Aqoxy7G00849

MapMan bin: Lipid metabolism > lipid degradation > phospholipase activities > phospholipase A1 activities > phospholipase A1 (PC-PLA1)
Identifier: 5.7.2.1.1
Parent bin: Lipid metabolism > lipid degradation > phospholipase activities > phospholipase A1 activities
